# Mismatch repair - Monoraphidium neglectum
KEGG pathway mng03430
Organism: Monoraphidium neglectum (Eukaryotes > Plants > Green algae > Chlorophyceae)
The steps and any description are KEGG's general ones. This genome's genes are matched to them by orthology.
Class: Genetic Information Processing > Replication and repair

[Genes]
- MNEG_0185: putative MutL protein [K08734]
- MNEG_2780: putative DNA mismatch repair protein Msh6-2 [K08737]
- MNEG_16523: DNA mismatch repair protein MSH2 [K08735]
- MNEG_9220: DNA mismatch repair protein Msh2 [K08735]
- MNEG_14639: DNA mismatch repair protein Msh3 [K08736]
- MNEG_8127: replication factor [K10755]
